Gluconeogenesis in Brachybacterium faecium DSM 4810

Class: Carbohydrate biosynthesis. Proteins placed by automatic annotation (unreviewed entries).

Member: fructose-bisphosphatase (EC 3.1.3.11). Genes: Bfae_01960 (C7MFV6)
  beta-D-fructose 1,6-bisphosphate + H2O = beta-D-fructose 6-phosphate + phosphate [RHEA:11064]
Member: glucose-6-phosphate isomerase (EC 5.3.1.9). Genes: pgi (Bfae_11040, C7MBH9)
  alpha-D-glucose 6-phosphate = beta-D-fructose 6-phosphate [RHEA:11816]
Member: triose-phosphate isomerase (EC 5.3.1.1). Genes: tpiA (Bfae_15220, C7MCP4), Bfae_00520 (C7MF36)
  D-glyceraldehyde 3-phosphate = dihydroxyacetone phosphate [RHEA:18585]
